One subsystem of Lelliottia_amnigena_S47_bc47__testmultiplegenomes_RAST_fbamodel_SEED_model (TheMEMOLab/SalmonMicrobialGenomeAtlas_SMGA), a genome-scale metabolic model of Lelliottia amnigena: 8 reactions and 7 genes.
The model file names no subsystems; reactions are grouped by the subsystem or pathway that their identifiers have in BiGG, VMH, KEGG or MetaCyc, so a group may be only a fragment of its pathway.

- NADP + 5-Methyltetrahydrofolate <=> NADPH + H+ + 5-10-Methylenetetrahydrofolate in the cytosol_0. 5-methyltetrahydrofolate:NADP+ oxidoreductase (EC 1.5.1.20), encoded by Lelliottia_amnigena_S47_bc47__testmultiplegenomes.RAST.CDS.4040.
- NADP + 5-10-Methylenetetrahydrofolate <=> NADPH + 5-10-Methenyltetrahydrofolate in the cytosol_0. 5,10-methylenetetrahydrofolate:NADP+ oxidoreductase (EC 1.5.1.5), encoded by Lelliottia_amnigena_S47_bc47__testmultiplegenomes.RAST.CDS.2729.
- H2O + 5-10-Methenyltetrahydrofolate <=> H+ + 10-Formyltetrahydrofolate in the cytosol_0. 5,10-Methenyltetrahydrofolate 5-hydrolase(decyclizing) (EC 3.5.4.9), encoded by Lelliottia_amnigena_S47_bc47__testmultiplegenomes.RAST.CDS.2729.
- 2 H+ + Tetrahydrofolate + N-Formyl-GAR <=> H2O + 5-10-Methenyltetrahydrofolate + GAR in the cytosol_0. rxn03005 (EC 2.1.2.2), encoded by Lelliottia_amnigena_S47_bc47__testmultiplegenomes.RAST.CDS.173.
- H2O + 5-10-Methenyltetrahydrofolate <=> H+ + 5-Formyltetrahydrofolate in the cytosol_0. S Aminomethyldihydrolipoylprotein 6S tetrahydrofolate aminomethyltransferase ammonia forming (EC 2.1.2.10), encoded by Lelliottia_amnigena_S47_bc47__testmultiplegenomes.RAST.CDS.117.
- ATP + 5-Formyltetrahydrofolate => ADP + Phosphate + 5-10-Methenyltetrahydrofolate in the cytosol_0. 5-Formyltetrahydrofolate cyclo-ligase (ADP-forming) (EC 6.3.3.2), encoded by Lelliottia_amnigena_S47_bc47__testmultiplegenomes.RAST.CDS.4858.
- NADP + Tetrahydrofolate <=> NADPH + H+ + Dihydrofolate in the cytosol_0. 5,6,7,8-Tetrahydrofolate:NADP+ oxidoreductase (EC 1.5.1.3), encoded by Lelliottia_amnigena_S47_bc47__testmultiplegenomes.RAST.CDS.1744 or Lelliottia_amnigena_S47_bc47__testmultiplegenomes.RAST.CDS.3156.
- NADP + Dihydrofolate <=> NADPH + H+ + Folate in the cytosol_0. Dihydrofolate:NADP+ oxidoreductase (EC 1.5.1.3), encoded by Lelliottia_amnigena_S47_bc47__testmultiplegenomes.RAST.CDS.1744 or Lelliottia_amnigena_S47_bc47__testmultiplegenomes.RAST.CDS.3156.

Genes: Lelliottia_amnigena_S47_bc47__testmultiplegenomes.RAST.CDS.4040, Lelliottia_amnigena_S47_bc47__testmultiplegenomes.RAST.CDS.2729, Lelliottia_amnigena_S47_bc47__testmultiplegenomes.RAST.CDS.4858, Lelliottia_amnigena_S47_bc47__testmultiplegenomes.RAST.CDS.173, Lelliottia_amnigena_S47_bc47__testmultiplegenomes.RAST.CDS.117, Lelliottia_amnigena_S47_bc47__testmultiplegenomes.RAST.CDS.1744, Lelliottia_amnigena_S47_bc47__testmultiplegenomes.RAST.CDS.3156

Subsystem: One carbon pool by folate